7-cyano-7-deazaguanine biosynthesis in Rufibacter ruber

Class: Purine metabolism. Proteins placed by automatic annotation (unreviewed entries).

Member: 6-carboxytetrahydropterin synthase (EC 4.1.2.50). Genes: FHS90_001477 (A0A839GJ47), FHS90_000394 (A0A839GL72), FHS90_003763 (A0A839GQF1)
  7,8-dihydroneopterin 3'-triphosphate + H2O = 6-carboxy-5,6,7,8-tetrahydropterin + triphosphate + acetaldehyde + 2 H(+) [RHEA:27966]
Member: 7-carboxy-7-deazaguanine synthase (EC 4.3.99.3). Genes: queE (FHS90_004297, A0A839GRS4)
  6-carboxy-5,6,7,8-tetrahydropterin + H(+) = 7-carboxy-7-carbaguanine + NH4(+) [RHEA:27974]
